Organism: Pseudoroseicyclus aestuarii. Proteins placed by automatic annotation (unreviewed entries).

Sub-pathway: glutathione from L-cysteine and L-glutamate
Step 2 of 2: glutathione synthase (EC 6.3.2.3). Genes: gshB (DFP88_102595, A0A318STJ7)
  gamma-L-glutamyl-L-cysteine + glycine + ATP = glutathione + ADP + phosphate + H(+) [RHEA:13557]

Pathway: glutathione biosynthesis (sulfur metabolism) in Pseudoroseicyclus aestuarii.
